Pathway: Peroxisome - Planktothrix pseudagardhii
KEGG pathway ppsu04146
Organism: Planktothrix pseudagardhii (Prokaryotes > Bacteria > Cyanobacteriota > Planktothrix)
Derived from the reference map by orthology, which does not show that the pathway is active here.
Class: Cellular Processes > Transport and catabolism

Genes
  icd (NO713_03351): Isocitrate dehydrogenase [NADP] [K00031; EC 1.1.1.42]
  Agxt (NO713_03781): Serine--pyruvate aminotransferase, mitochondrial [K00830; EC 2.6.1.44, 2.6.1.45, 2.6.1.51]
  AAE16 (NO713_04576): putative acyl-activating enzyme 16, chloroplastic [K01897; EC 6.2.1.3]
  sodB (NO713_00949): Superoxide dismutase [Fe] [K04564; EC 1.15.1.1]
